MapMan bin: Cell wall organisation > cutin and suberin > cuticular lipid formation > fatty acyl in-chain hydroxylase
Species: Petunia axillaris
Database: MapMan bin assignment (PLAZA 5.0)
Identifier: 21.9.1.2
Parent bin: Cell wall organisation > cutin and suberin > cuticular lipid formation

Genes assigned to this bin (2):
- Peaxi162Scf00004g00019
- Peaxi162Scf00244g00062
